Organism: Lupinus albus
Source: MapMan bin assignment (PLAZA 5.0)

Genes assigned to this bin (3):
- Lalb_Chr14g0369061
- Lalb_Chr22g0355401
- Lalb_Chr24g0399061

MapMan bin: Protein homeostasis > proteolysis > metallopeptidase activities > M8-class metalloprotease (Leishmanolysin)
Identifier: 19.4.5.2
Parent bin: Protein homeostasis > proteolysis > metallopeptidase activities
